Organism: Aegilops tauschii
Source: MapMan bin assignment (PLAZA 5.0)

Subunit alpha (1):
AET5Gv20159500

Subunit beta (1):
AET7Gv20261400

MapMan bin: Amino acid metabolism > degradation > branched-chain amino acid > leucine > methylcrotonoyl-CoA carboxylase heterodimer
Identifier: 4.2.7.5.1
Parent bin: Amino acid metabolism > degradation > branched-chain amino acid > leucine
Child terms with annotated genes: Amino acid metabolism > degradation > branched-chain amino acid > leucine > methylcrotonoyl-CoA carboxylase heterodimer > subunit alpha (1); Amino acid metabolism > degradation > branched-chain amino acid > leucine > methylcrotonoyl-CoA carboxylase heterodimer > subunit beta (1)
